Organism: Homo sapiens
Modification: phosphorylation
Evidence: text mining, prediction, high-throughput screens or automatic expansion of pathway diagrams; not curated as such by hand; the effect may be indirect

Proteins and sites reported downstream:
STK11: Ser428 [REACH; PMID 23539217]
VIM: Ser56 [REACH; PMID 27603133]

Upstream protein: TPR
Protein name: Nucleoprotein TPR